LPERR01G34430 targets (part 3 of 4)
Leersia perrieri, PlantRegMap

Method: promoter scan with the factor's binding motif, no further support

Genes with the motif in their promoter, continued:
LPERR05G21690, LPERR05G21720, LPERR05G21770, LPERR05G21790, LPERR05G21830, LPERR05G21840, LPERR05G21980, LPERR05G22010, LPERR05G22040, LPERR05G22080, LPERR05G22090, LPERR05G22120, LPERR05G22130, LPERR05G22170, LPERR05G22260, LPERR05G22270, LPERR05G22290, LPERR05G22300, LPERR05G22310, LPERR05G22350, LPERR05G22450, LPERR05G22460, LPERR05G22500, LPERR05G22520, LPERR05G22530,
LPERR05G22560, LPERR05G22570, LPERR05G22580, LPERR05G22610, LPERR05G22620, LPERR05G22720, LPERR05G22750, LPERR05G22760, LPERR05G22830, LPERR05G22840, LPERR05G22890, LPERR05G22950, LPERR05G23040, LPERR05G23280, LPERR05G23290, LPERR05G23310, LPERR05G23330, LPERR05G23360, LPERR05G23440, LPERR05G23480, LPERR05G23670, LPERR05G23740, LPERR05G23850, LPERR05G23870, LPERR06G00070,
LPERR06G00100, LPERR06G00110, LPERR06G00140, LPERR06G00150, LPERR06G00220, LPERR06G00230, LPERR06G00270, LPERR06G00330, LPERR06G00460, LPERR06G00470, LPERR06G00500, LPERR06G00530, LPERR06G00540, LPERR06G00550, LPERR06G00610, LPERR06G00660, LPERR06G00690, LPERR06G00730, LPERR06G00760, LPERR06G00820, LPERR06G00950, LPERR06G01010, LPERR06G01020, LPERR06G01090, LPERR06G01110,
LPERR06G01160, LPERR06G01420, LPERR06G01440, LPERR06G01470, LPERR06G01490, LPERR06G01550, LPERR06G01560, LPERR06G01570, LPERR06G01640, LPERR06G01740, LPERR06G01770, LPERR06G01800, LPERR06G01840, LPERR06G02010, LPERR06G02030, LPERR06G02110, LPERR06G02150, LPERR06G02180, LPERR06G02190, LPERR06G02200, LPERR06G02240, LPERR06G02310, LPERR06G02320, LPERR06G02330, LPERR06G02420,
LPERR06G02450, LPERR06G02490, LPERR06G02500, LPERR06G02510, LPERR06G02520, LPERR06G02620, LPERR06G02630, LPERR06G02650, LPERR06G02670, LPERR06G02680, LPERR06G02710, LPERR06G02740, LPERR06G02860, LPERR06G02870, LPERR06G02920, LPERR06G02960, LPERR06G02990, LPERR06G03080, LPERR06G03100, LPERR06G03120, LPERR06G03140, LPERR06G03150, LPERR06G03180, LPERR06G03280, LPERR06G03320,
LPERR06G03330, LPERR06G03350, LPERR06G03380, LPERR06G03400, LPERR06G03410, LPERR06G03450, LPERR06G03460, LPERR06G03590, LPERR06G03600, LPERR06G03650, LPERR06G03670, LPERR06G03680, LPERR06G03690, LPERR06G03740, LPERR06G03850, LPERR06G03890, LPERR06G03920, LPERR06G03940, LPERR06G03990, LPERR06G04000, LPERR06G04010, LPERR06G04030, LPERR06G04080, LPERR06G04090, LPERR06G04140,
LPERR06G04150, LPERR06G04170, LPERR06G04180, LPERR06G04190, LPERR06G04210, LPERR06G04340, LPERR06G04370, LPERR06G04470, LPERR06G04520, LPERR06G04530, LPERR06G04540, LPERR06G04550, LPERR06G04650, LPERR06G04660, LPERR06G04680, LPERR06G04750, LPERR06G04800, LPERR06G04810, LPERR06G04830, LPERR06G04850, LPERR06G04920, LPERR06G04960, LPERR06G04980, LPERR06G04990, LPERR06G05030,
LPERR06G05070, LPERR06G05090, LPERR06G05160, LPERR06G05210, LPERR06G05220, LPERR06G05240, LPERR06G05250, LPERR06G05280, LPERR06G05290, LPERR06G05340, LPERR06G05360, LPERR06G05390, LPERR06G05400, LPERR06G05410, LPERR06G05420, LPERR06G05490, LPERR06G05520, LPERR06G05610, LPERR06G05630, LPERR06G05670, LPERR06G05680, LPERR06G05710, LPERR06G05720, LPERR06G05730, LPERR06G05740,
LPERR06G05750, LPERR06G05790, LPERR06G05860, LPERR06G05900, LPERR06G05990, LPERR06G06040, LPERR06G06070, LPERR06G06190, LPERR06G06240, LPERR06G06300, LPERR06G06310, LPERR06G06320, LPERR06G06340, LPERR06G06370, LPERR06G06380, LPERR06G06430, LPERR06G06480, LPERR06G06500, LPERR06G06520, LPERR06G06600, LPERR06G06630, LPERR06G06710, LPERR06G06820, LPERR06G06830, LPERR06G06840,
LPERR06G06860, LPERR06G06940, LPERR06G07040, LPERR06G07050, LPERR06G07070, LPERR06G07090, LPERR06G07100, LPERR06G07120, LPERR06G07170, LPERR06G07250, LPERR06G07280, LPERR06G07360, LPERR06G07380, LPERR06G07430, LPERR06G07450, LPERR06G07470, LPERR06G07530, LPERR06G07560, LPERR06G07570, LPERR06G07610, LPERR06G07690, LPERR06G07770, LPERR06G07880, LPERR06G07990, LPERR06G08000,
LPERR06G08120, LPERR06G08160, LPERR06G08240, LPERR06G08300, LPERR06G08310, LPERR06G08370, LPERR06G08440, LPERR06G08450, LPERR06G08480, LPERR06G08530, LPERR06G08540, LPERR06G08660, LPERR06G08700, LPERR06G08800, LPERR06G08860, LPERR06G08870, LPERR06G08890, LPERR06G08900, LPERR06G08960, LPERR06G09020, LPERR06G09050, LPERR06G09060, LPERR06G09070, LPERR06G09080, LPERR06G09120,
LPERR06G09140, LPERR06G09170, LPERR06G09190, LPERR06G09200, LPERR06G09240, LPERR06G09260, LPERR06G09270, LPERR06G09400, LPERR06G09480, LPERR06G09520, LPERR06G09550, LPERR06G09570, LPERR06G09600, LPERR06G09670, LPERR06G09780, LPERR06G09840, LPERR06G09860, LPERR06G09970, LPERR06G10040, LPERR06G10100, LPERR06G10150, LPERR06G10210, LPERR06G10290, LPERR06G10410, LPERR06G10460,
LPERR06G10500, LPERR06G10570, LPERR06G10660, LPERR06G10690, LPERR06G10740, LPERR06G10830, LPERR06G11040, LPERR06G11050, LPERR06G11060, LPERR06G11130, LPERR06G11170, LPERR06G11180, LPERR06G11250, LPERR06G11280, LPERR06G11410, LPERR06G11550, LPERR06G11580, LPERR06G11600, LPERR06G11610, LPERR06G11640, LPERR06G11660, LPERR06G11690, LPERR06G11700, LPERR06G11780, LPERR06G11860,
LPERR06G11870, LPERR06G11980, LPERR06G12050, LPERR06G12070, LPERR06G12100, LPERR06G12210, LPERR06G12260, LPERR06G12330, LPERR06G12500, LPERR06G12570, LPERR06G12580, LPERR06G12590, LPERR06G12700, LPERR06G12760, LPERR06G12770, LPERR06G12810, LPERR06G12920, LPERR06G12950, LPERR06G13020, LPERR06G13100, LPERR06G13190, LPERR06G13230, LPERR06G13300, LPERR06G13310, LPERR06G13330,
LPERR06G13340, LPERR06G13410, LPERR06G13450, LPERR06G13480, LPERR06G13510, LPERR06G13560, LPERR06G13570, LPERR06G13590, LPERR06G13670, LPERR06G13710, LPERR06G13730, LPERR06G13840, LPERR06G13910, LPERR06G13980, LPERR06G13990, LPERR06G14060, LPERR06G14160, LPERR06G14190, LPERR06G14250, LPERR06G14300, LPERR06G14310, LPERR06G14320, LPERR06G14330, LPERR06G14400, LPERR06G14430,
LPERR06G14540, LPERR06G14560, LPERR06G14600, LPERR06G14610, LPERR06G14650, LPERR06G14700, LPERR06G14730, LPERR06G14780, LPERR06G14790, LPERR06G14800, LPERR06G14810, LPERR06G14820, LPERR06G14880, LPERR06G14900, LPERR06G15010, LPERR06G15080, LPERR06G15130, LPERR06G15150, LPERR06G15160, LPERR06G15170, LPERR06G15180, LPERR06G15230, LPERR06G15330, LPERR06G15350, LPERR06G15360,
LPERR06G15380, LPERR06G15410, LPERR06G15560, LPERR06G15570, LPERR06G15580, LPERR06G15600, LPERR06G15610, LPERR06G15620, LPERR06G15630, LPERR06G15640, LPERR06G15760, LPERR06G15870, LPERR06G15890, LPERR06G16040, LPERR06G16140, LPERR06G16230, LPERR06G16250, LPERR06G16320, LPERR06G16390, LPERR06G16400, LPERR06G16470, LPERR06G16600, LPERR06G16670, LPERR06G16680, LPERR06G16760,
LPERR06G16790, LPERR06G16810, LPERR06G16930, LPERR06G16980, LPERR06G16990, LPERR06G17070, LPERR06G17110, LPERR06G17160, LPERR06G17180, LPERR06G17320, LPERR06G17340, LPERR06G17370, LPERR06G17410, LPERR06G17460, LPERR06G17480, LPERR06G17510, LPERR06G17540, LPERR06G17580, LPERR06G17600, LPERR06G17610, LPERR06G17620, LPERR06G17640, LPERR06G17680, LPERR06G17700, LPERR06G17720,
LPERR06G17770, LPERR06G17780, LPERR06G17800, LPERR06G17820, LPERR06G17830, LPERR06G17840, LPERR06G17870, LPERR06G17880, LPERR06G17920, LPERR06G17940, LPERR06G17980, LPERR06G17990, LPERR06G18070, LPERR06G18100, LPERR06G18130, LPERR06G18170, LPERR06G18180, LPERR06G18200, LPERR06G18250, LPERR06G18270, LPERR06G18340, LPERR06G18350, LPERR06G18360, LPERR06G18400, LPERR06G18420,
LPERR06G18480, LPERR06G18500, LPERR06G18600, LPERR06G18660, LPERR06G18690, LPERR06G18700, LPERR06G18720, LPERR06G18780, LPERR06G18820, LPERR06G18850, LPERR06G18860, LPERR06G18890, LPERR06G18920, LPERR06G18940, LPERR06G18980, LPERR06G19030, LPERR06G19060, LPERR06G19180, LPERR06G19200, LPERR06G19210, LPERR06G19380, LPERR06G19430, LPERR06G19460, LPERR06G19490, LPERR06G19560,
LPERR06G19570, LPERR06G19590, LPERR06G19710, LPERR06G19720, LPERR06G19770, LPERR06G19780, LPERR06G19890, LPERR06G19940, LPERR06G20020, LPERR06G20160, LPERR06G20240, LPERR06G20250, LPERR06G20270, LPERR06G20280, LPERR06G20380, LPERR06G20410, LPERR06G20550, LPERR06G20560, LPERR06G20610, LPERR06G20640, LPERR06G20680, LPERR06G20690, LPERR06G20700, LPERR06G20780, LPERR06G20800,
LPERR06G20830, LPERR06G20850, LPERR06G20880, LPERR06G20960, LPERR06G20970, LPERR06G21030, LPERR06G21100, LPERR06G21110, LPERR06G21220, LPERR06G21240, LPERR06G21350, LPERR06G21360, LPERR06G21390, LPERR06G21420, LPERR06G21470, LPERR06G21570, LPERR06G21710, LPERR06G21720, LPERR06G21740, LPERR06G21770, LPERR06G21790, LPERR06G21800, LPERR06G21820, LPERR06G21860, LPERR06G21880,
LPERR06G21950, LPERR06G21980, LPERR06G22000, LPERR06G22060, LPERR06G22140, LPERR06G22180, LPERR06G22210, LPERR06G22220, LPERR06G22240, LPERR06G22270, LPERR06G22290, LPERR06G22340, LPERR06G22370, LPERR06G22440, LPERR06G22450, LPERR06G22470, LPERR06G22500, LPERR06G22510, LPERR06G22530, LPERR06G22570, LPERR06G22580, LPERR06G22640, LPERR06G22680, LPERR06G22700, LPERR06G22710,
LPERR06G22760, LPERR06G22820, LPERR06G22900, LPERR06G22910, LPERR06G22930, LPERR06G22990, LPERR06G23030, LPERR06G23060, LPERR06G23100, LPERR06G23110, LPERR06G23240, LPERR06G23320, LPERR06G23490, LPERR06G23510, LPERR06G23560, LPERR06G23610, LPERR06G23620, LPERR06G23690, LPERR06G23700, LPERR06G23760, LPERR06G23780, LPERR06G23830, LPERR07G00040, LPERR07G00080, LPERR07G00090,
LPERR07G00150, LPERR07G00310, LPERR07G00340, LPERR07G00350, LPERR07G00370, LPERR07G00380, LPERR07G00430, LPERR07G00440, LPERR07G00460, LPERR07G00490, LPERR07G00530, LPERR07G00540, LPERR07G00550, LPERR07G00560, LPERR07G00590, LPERR07G00620, LPERR07G00630, LPERR07G00720, LPERR07G00750, LPERR07G00910, LPERR07G00950, LPERR07G01040, LPERR07G01120, LPERR07G01130, LPERR07G01140,
LPERR07G01150, LPERR07G01190, LPERR07G01340, LPERR07G01520, LPERR07G01580, LPERR07G01620, LPERR07G01650, LPERR07G01660, LPERR07G01670, LPERR07G01680, LPERR07G01710, LPERR07G01730, LPERR07G01770, LPERR07G01850, LPERR07G02080, LPERR07G02090, LPERR07G02110, LPERR07G02160, LPERR07G02220, LPERR07G02240, LPERR07G02290, LPERR07G02310, LPERR07G02330, LPERR07G02340, LPERR07G02360,
LPERR07G02390, LPERR07G02470, LPERR07G02500, LPERR07G02530, LPERR07G02670, LPERR07G02710, LPERR07G02790, LPERR07G02820, LPERR07G02840, LPERR07G02850, LPERR07G02890, LPERR07G02920, LPERR07G02940, LPERR07G02950, LPERR07G02960, LPERR07G02990, LPERR07G03000, LPERR07G03040, LPERR07G03070, LPERR07G03080, LPERR07G03290, LPERR07G03330, LPERR07G03350, LPERR07G03360, LPERR07G03420,
LPERR07G03440, LPERR07G03460, LPERR07G03480, LPERR07G03510, LPERR07G03550, LPERR07G03570, LPERR07G03610, LPERR07G03640, LPERR07G03660, LPERR07G03700, LPERR07G03710, LPERR07G03800, LPERR07G03820, LPERR07G03850, LPERR07G03860, LPERR07G03900, LPERR07G03920, LPERR07G03970, LPERR07G03990, LPERR07G04030, LPERR07G04060, LPERR07G04180, LPERR07G04200, LPERR07G04330, LPERR07G04340,
LPERR07G04360, LPERR07G04370, LPERR07G04400, LPERR07G04470, LPERR07G04530, LPERR07G04540, LPERR07G04580, LPERR07G04600, LPERR07G04650, LPERR07G04690, LPERR07G04720, LPERR07G04750, LPERR07G04760, LPERR07G04830, LPERR07G04900, LPERR07G04940, LPERR07G04950, LPERR07G04960, LPERR07G05050, LPERR07G05060, LPERR07G05160, LPERR07G05190, LPERR07G05270, LPERR07G05280, LPERR07G05350,
LPERR07G05390, LPERR07G05410, LPERR07G05430, LPERR07G05450, LPERR07G05470, LPERR07G05480, LPERR07G05490, LPERR07G05500, LPERR07G05520, LPERR07G05540, LPERR07G05550, LPERR07G05580, LPERR07G05600, LPERR07G05620, LPERR07G05660, LPERR07G05680, LPERR07G05690, LPERR07G05700, LPERR07G05720, LPERR07G05740, LPERR07G05760, LPERR07G05780, LPERR07G05810, LPERR07G05840, LPERR07G05940,
LPERR07G05980, LPERR07G06010, LPERR07G06080, LPERR07G06090, LPERR07G06120, LPERR07G06150, LPERR07G06200, LPERR07G06210, LPERR07G06260, LPERR07G06280, LPERR07G06300, LPERR07G06320, LPERR07G06340, LPERR07G06350, LPERR07G06370, LPERR07G06480, LPERR07G06510, LPERR07G06530, LPERR07G06560, LPERR07G06570, LPERR07G06590, LPERR07G06610, LPERR07G06620, LPERR07G06680, LPERR07G06740,
LPERR07G06760, LPERR07G06790, LPERR07G06810, LPERR07G06820, LPERR07G06850, LPERR07G06870, LPERR07G06880, LPERR07G06960, LPERR07G06980, LPERR07G07040, LPERR07G07180, LPERR07G07190, LPERR07G07220, LPERR07G07250, LPERR07G07310, LPERR07G07370, LPERR07G07430, LPERR07G07440, LPERR07G07470, LPERR07G07500, LPERR07G07510, LPERR07G07520, LPERR07G07560, LPERR07G07610, LPERR07G07650,
LPERR07G07820, LPERR07G07960, LPERR07G08080, LPERR07G08090, LPERR07G08110, LPERR07G08120, LPERR07G08190, LPERR07G08210, LPERR07G08220, LPERR07G08270, LPERR07G08300, LPERR07G08320, LPERR07G08350, LPERR07G08430, LPERR07G08570, LPERR07G08580, LPERR07G08610, LPERR07G08730, LPERR07G08800, LPERR07G08810, LPERR07G08830, LPERR07G08870, LPERR07G08930, LPERR07G08950, LPERR07G09000,
LPERR07G09040, LPERR07G09050, LPERR07G09090, LPERR07G09170, LPERR07G09200, LPERR07G09260, LPERR07G09320, LPERR07G09390, LPERR07G09420, LPERR07G09510, LPERR07G09540, LPERR07G09640, LPERR07G09660, LPERR07G09680, LPERR07G09760, LPERR07G09840, LPERR07G09850, LPERR07G09880, LPERR07G09940, LPERR07G10030, LPERR07G10040, LPERR07G10050, LPERR07G10070, LPERR07G10080, LPERR07G10140,
LPERR07G10220, LPERR07G10230, LPERR07G10240, LPERR07G10260, LPERR07G10290, LPERR07G10350, LPERR07G10370, LPERR07G10390, LPERR07G10450, LPERR07G10470, LPERR07G10900, LPERR07G10980, LPERR07G11010, LPERR07G11050, LPERR07G11190, LPERR07G11210, LPERR07G11250, LPERR07G11260, LPERR07G11270, LPERR07G11360, LPERR07G11390, LPERR07G11420, LPERR07G11440, LPERR07G11490, LPERR07G11520,
LPERR07G11600, LPERR07G11890, LPERR07G11920, LPERR07G11930, LPERR07G11950, LPERR07G11970, LPERR07G12000, LPERR07G12080, LPERR07G12090, LPERR07G12120, LPERR07G12130, LPERR07G12150, LPERR07G12160, LPERR07G12190, LPERR07G12200, LPERR07G12220, LPERR07G12230, LPERR07G12260, LPERR07G12280, LPERR07G12360, LPERR07G12380, LPERR07G12390, LPERR07G12430, LPERR07G12460, LPERR07G12560,
LPERR07G12600, LPERR07G12610, LPERR07G12620, LPERR07G12670, LPERR07G12680, LPERR07G12690, LPERR07G12790, LPERR07G12930, LPERR07G12950, LPERR07G13010, LPERR07G13020, LPERR07G13060, LPERR07G13090, LPERR07G13110, LPERR07G13130, LPERR07G13170, LPERR07G13180, LPERR07G13200, LPERR07G13220, LPERR07G13230, LPERR07G13300, LPERR07G13490, LPERR07G13590, LPERR07G13600, LPERR07G13650,
LPERR07G13690, LPERR07G13760, LPERR07G13810, LPERR07G13910, LPERR07G14080, LPERR07G14110, LPERR07G14140, LPERR07G14150, LPERR07G14260, LPERR07G14370, LPERR07G14410, LPERR07G14490, LPERR07G14530, LPERR07G14550, LPERR07G14630, LPERR07G14710, LPERR07G14750, LPERR07G14770, LPERR07G14810, LPERR07G14830, LPERR07G14860, LPERR07G14870, LPERR07G14990, LPERR07G15010, LPERR07G15080,
LPERR07G15120, LPERR07G15210, LPERR07G15250, LPERR07G15280, LPERR07G15310, LPERR07G15320, LPERR07G15380, LPERR07G15390, LPERR07G15420, LPERR07G15430, LPERR07G15470, LPERR07G15490, LPERR07G15530, LPERR07G15580, LPERR07G15600, LPERR07G15620, LPERR07G15670, LPERR07G15680, LPERR07G15690, LPERR07G15720, LPERR07G15740, LPERR07G15750, LPERR07G15780, LPERR07G15820, LPERR07G15830,
LPERR07G15850, LPERR07G15920, LPERR07G15940, LPERR07G16010, LPERR07G16030, LPERR07G16060, LPERR07G16220, LPERR07G16340, LPERR07G16440, LPERR07G16510, LPERR07G16550, LPERR07G16590, LPERR07G16650, LPERR07G16670, LPERR07G16770, LPERR07G16800, LPERR07G16830, LPERR07G16890, LPERR07G16970, LPERR07G16990, LPERR07G17030, LPERR07G17040, LPERR07G17060, LPERR07G17070, LPERR07G17100,
LPERR07G17260, LPERR07G17270, LPERR07G17280, LPERR07G17290, LPERR07G17390, LPERR07G17520, LPERR07G17540, LPERR07G17630, LPERR07G17640, LPERR07G17740, LPERR07G17790, LPERR07G17810, LPERR07G17930, LPERR07G17960, LPERR07G18020, LPERR07G18040, LPERR07G18060, LPERR07G18130, LPERR07G18140, LPERR07G18160, LPERR07G18170, LPERR07G18210, LPERR07G18240, LPERR07G18260, LPERR07G18280,
LPERR07G18320, LPERR07G18330, LPERR07G18360, LPERR07G18440, LPERR07G18460, LPERR07G18480, LPERR07G18540, LPERR07G18560, LPERR07G18690, LPERR07G18700, LPERR07G18720, LPERR07G18760, LPERR07G18770, LPERR07G18780, LPERR07G18790, LPERR07G18800, LPERR07G18810, LPERR07G18850, LPERR07G18860, LPERR07G18880, LPERR07G18990, LPERR07G19060, LPERR07G19090, LPERR07G19120, LPERR07G19190,
LPERR07G19200, LPERR07G19220, LPERR07G19270, LPERR07G19290, LPERR07G19320, LPERR07G19330, LPERR07G19340, LPERR07G19460, LPERR07G19470, LPERR07G19480, LPERR07G19490, LPERR07G19530, LPERR07G19620, LPERR07G19650, LPERR07G19740, LPERR07G19750, LPERR07G19790, LPERR07G19820, LPERR07G19840, LPERR07G19850, LPERR07G19890, LPERR07G19950, LPERR07G19960, LPERR07G19980, LPERR07G19990,
LPERR07G20000, LPERR07G20030, LPERR07G20080, LPERR07G20140, LPERR07G20210, LPERR07G20220, LPERR07G20240, LPERR07G20280, LPERR07G20350, LPERR07G20420, LPERR07G20440, LPERR07G20450, LPERR07G20480, LPERR07G20500, LPERR07G20540, LPERR07G20550, LPERR07G20560, LPERR07G20620, LPERR07G20790, LPERR07G20830, LPERR07G20900, LPERR07G20930, LPERR07G20940, LPERR07G20970, LPERR07G21020,
LPERR07G21070, LPERR07G21080, LPERR07G21140, LPERR07G21150, LPERR07G21160, LPERR07G21170, LPERR07G21210, LPERR07G21230, LPERR07G21260, LPERR07G21500, LPERR07G21510, LPERR07G21530, LPERR07G21570, LPERR07G21620, LPERR07G21680, LPERR07G21690, LPERR07G21700, LPERR07G21730, LPERR07G21760, LPERR07G21820, LPERR07G21830, LPERR07G21840, LPERR07G21850, LPERR07G21860, LPERR07G21870,
LPERR07G21910, LPERR07G21970, LPERR07G22000, LPERR07G22020, LPERR07G22130, LPERR07G22160, LPERR07G22190, LPERR07G22200, LPERR07G22410, LPERR07G22430, LPERR07G22440, LPERR07G22450, LPERR07G22460, LPERR07G22480, LPERR07G22550, LPERR07G22600, LPERR07G22660, LPERR07G22670, LPERR07G22760, LPERR07G22780, LPERR07G22860, LPERR07G22910, LPERR07G23030, LPERR07G23070, LPERR07G23160,
LPERR07G23210, LPERR07G23240, LPERR07G23260, LPERR07G23280, LPERR07G23340, LPERR07G23370, LPERR07G23400, LPERR07G23490, LPERR07G23500, LPERR07G23520, LPERR07G23600, LPERR07G23630, LPERR07G23640, LPERR07G23650, LPERR07G23700, LPERR07G23710, LPERR07G23740, LPERR07G23790, LPERR07G23840, LPERR07G23860, LPERR07G23870, LPERR07G23880, LPERR07G23940, LPERR07G23980, LPERR07G24010,
LPERR07G24020, LPERR07G24030, LPERR07G24040, LPERR07G24060, LPERR07G24260, LPERR08G00090, LPERR08G00120, LPERR08G00180, LPERR08G00200, LPERR08G00260, LPERR08G00320, LPERR08G00370, LPERR08G00430, LPERR08G00440, LPERR08G00460, LPERR08G00540, LPERR08G00570, LPERR08G00630, LPERR08G00700, LPERR08G00740, LPERR08G00760, LPERR08G00770, LPERR08G00870, LPERR08G00930, LPERR08G01070,
LPERR08G01080, LPERR08G01090, LPERR08G01170, LPERR08G01290, LPERR08G01340, LPERR08G01410, LPERR08G01460, LPERR08G01580, LPERR08G01620, LPERR08G01640, LPERR08G01660, LPERR08G01690, LPERR08G01710, LPERR08G01740, LPERR08G01820, LPERR08G01860, LPERR08G01920, LPERR08G01940, LPERR08G01950, LPERR08G01960, LPERR08G01980, LPERR08G02110, LPERR08G02180, LPERR08G02240, LPERR08G02250,
LPERR08G02280, LPERR08G02290, LPERR08G02320, LPERR08G02330, LPERR08G02340, LPERR08G02360, LPERR08G02400, LPERR08G02470, LPERR08G02480, LPERR08G02500, LPERR08G02540, LPERR08G02550, LPERR08G02610, LPERR08G02630, LPERR08G02670, LPERR08G02680, LPERR08G02700, LPERR08G02710, LPERR08G02720, LPERR08G02730, LPERR08G02740, LPERR08G02760, LPERR08G02780, LPERR08G02830, LPERR08G02850,
LPERR08G02940, LPERR08G02980, LPERR08G03000, LPERR08G03070, LPERR08G03150, LPERR08G03250, LPERR08G03280, LPERR08G03310, LPERR08G03320, LPERR08G03350, LPERR08G03360, LPERR08G03460, LPERR08G03490, LPERR08G03570, LPERR08G03580, LPERR08G03600, LPERR08G03610, LPERR08G03670, LPERR08G03710, LPERR08G03720, LPERR08G03800, LPERR08G04000, LPERR08G04020, LPERR08G04150, LPERR08G04160,
LPERR08G04190, LPERR08G04260, LPERR08G04350, LPERR08G04370, LPERR08G04380, LPERR08G04390, LPERR08G04400, LPERR08G04420, LPERR08G04450, LPERR08G04540, LPERR08G04550, LPERR08G04560, LPERR08G04570, LPERR08G04650, LPERR08G04680, LPERR08G04690, LPERR08G04720, LPERR08G04740, LPERR08G04810, LPERR08G04830, LPERR08G04840, LPERR08G04910, LPERR08G04940, LPERR08G04950, LPERR08G04970,
LPERR08G05010, LPERR08G05030, LPERR08G05060, LPERR08G05070, LPERR08G05080, LPERR08G05090, LPERR08G05170, LPERR08G05200, LPERR08G05220, LPERR08G05260, LPERR08G05290, LPERR08G05330, LPERR08G05410, LPERR08G05450, LPERR08G05480, LPERR08G05510, LPERR08G05550, LPERR08G05650, LPERR08G05810, LPERR08G05830, LPERR08G05840, LPERR08G05920, LPERR08G05950, LPERR08G06030, LPERR08G06060,
LPERR08G06070, LPERR08G06100, LPERR08G06120, LPERR08G06140, LPERR08G06250, LPERR08G06260, LPERR08G06280, LPERR08G06310, LPERR08G06370, LPERR08G06520, LPERR08G06530, LPERR08G06570, LPERR08G06620, LPERR08G06650, LPERR08G06680, LPERR08G06740, LPERR08G06790, LPERR08G06800, LPERR08G06810, LPERR08G06820, LPERR08G06910, LPERR08G06920, LPERR08G06930, LPERR08G06940, LPERR08G06960,
LPERR08G07090, LPERR08G07100, LPERR08G07120, LPERR08G07180, LPERR08G07300, LPERR08G07350, LPERR08G07360, LPERR08G07420, LPERR08G07430, LPERR08G07440, LPERR08G07470, LPERR08G07530, LPERR08G07540, LPERR08G07560, LPERR08G07650, LPERR08G07670, LPERR08G07680, LPERR08G07740, LPERR08G07750, LPERR08G07820, LPERR08G07930, LPERR08G07990, LPERR08G08030, LPERR08G08040, LPERR08G08050,
LPERR08G08250, LPERR08G08340, LPERR08G08360, LPERR08G08450, LPERR08G08470, LPERR08G08500, LPERR08G08520, LPERR08G08630, LPERR08G08670, LPERR08G08840, LPERR08G08900, LPERR08G08910, LPERR08G08930, LPERR08G08940, LPERR08G08980, LPERR08G08990, LPERR08G09020, LPERR08G09080, LPERR08G09120, LPERR08G09130, LPERR08G09210, LPERR08G09320, LPERR08G09460, LPERR08G09490, LPERR08G09600,
LPERR08G09610, LPERR08G09630, LPERR08G09680, LPERR08G09720, LPERR08G09740, LPERR08G09770, LPERR08G09800, LPERR08G09990, LPERR08G10020, LPERR08G10040, LPERR08G10090, LPERR08G10150, LPERR08G10170, LPERR08G10180, LPERR08G10230, LPERR08G10240, LPERR08G10250, LPERR08G10280, LPERR08G10290, LPERR08G10390, LPERR08G10470, LPERR08G10480, LPERR08G10500, LPERR08G10640, LPERR08G10650,
LPERR08G10660, LPERR08G10730, LPERR08G10750, LPERR08G10780, LPERR08G10840, LPERR08G10870, LPERR08G10890, LPERR08G10950, LPERR08G10990, LPERR08G11100, LPERR08G11120, LPERR08G11150, LPERR08G11220, LPERR08G11380, LPERR08G11410, LPERR08G11420, LPERR08G11430, LPERR08G11490, LPERR08G11510, LPERR08G11630, LPERR08G11640, LPERR08G11710, LPERR08G11730, LPERR08G11760, LPERR08G11770,
LPERR08G11790, LPERR08G11800, LPERR08G11820, LPERR08G11840, LPERR08G11880, LPERR08G11890, LPERR08G11900, LPERR08G12000, LPERR08G12040, LPERR08G12070, LPERR08G12090, LPERR08G12110, LPERR08G12130, LPERR08G12140, LPERR08G12160, LPERR08G12220, LPERR08G12240, LPERR08G12270, LPERR08G12280, LPERR08G12310, LPERR08G12340, LPERR08G12350, LPERR08G12360, LPERR08G12410, LPERR08G12460,
LPERR08G12500, LPERR08G12530, LPERR08G12560, LPERR08G12580, LPERR08G12590, LPERR08G12620, LPERR08G12660, LPERR08G12690, LPERR08G12700, LPERR08G12710, LPERR08G12730, LPERR08G12840, LPERR08G12900, LPERR08G12980, LPERR08G13020, LPERR08G13060, LPERR08G13090, LPERR08G13110, LPERR08G13150, LPERR08G13160, LPERR08G13190, LPERR08G13210, LPERR08G13310, LPERR08G13320, LPERR08G13340,
LPERR08G13350, LPERR08G13420, LPERR08G13470, LPERR08G13510, LPERR08G13610, LPERR08G13630, LPERR08G13720, LPERR08G13740, LPERR08G13770, LPERR08G13780, LPERR08G13860, LPERR08G13900, LPERR08G13910, LPERR08G13940, LPERR08G14010, LPERR08G14020, LPERR08G14040, LPERR08G14050, LPERR08G14130, LPERR08G14210, LPERR08G14310, LPERR08G14350, LPERR08G14370, LPERR08G14390, LPERR08G14430,
LPERR08G14560, LPERR08G14590, LPERR08G14610, LPERR08G14700, LPERR08G14840, LPERR08G14850, LPERR08G14880, LPERR08G15000, LPERR08G15060, LPERR08G15190, LPERR08G15220, LPERR08G15360, LPERR08G15370, LPERR08G15380, LPERR08G15410, LPERR08G15440, LPERR08G15460, LPERR08G15500, LPERR08G15510, LPERR08G15520, LPERR08G15540, LPERR08G15580, LPERR08G15620, LPERR08G15770, LPERR08G15780,
LPERR08G15840, LPERR08G15900, LPERR08G15910, LPERR08G15940, LPERR08G15960, LPERR08G15970, LPERR08G15990, LPERR08G16020, LPERR08G16080, LPERR08G16140, LPERR08G16470, LPERR08G16540, LPERR08G16560, LPERR08G16590, LPERR08G16610, LPERR08G16620, LPERR08G16670, LPERR08G16700, LPERR08G16710, LPERR08G16720, LPERR08G16780, LPERR08G16790, LPERR08G16820, LPERR08G16830, LPERR08G16840,
LPERR08G16850, LPERR08G16860, LPERR08G16870, LPERR08G16940, LPERR08G16970, LPERR08G16990, LPERR08G17010, LPERR08G17020, LPERR08G17060, LPERR08G17240, LPERR08G17340, LPERR08G17400, LPERR08G17490, LPERR08G17520, LPERR08G17530, LPERR08G17620, LPERR08G17640, LPERR08G17650, LPERR08G17720, LPERR08G17730, LPERR08G17760, LPERR08G17780, LPERR08G17790, LPERR08G17830, LPERR08G17840,
LPERR08G17850, LPERR08G17880, LPERR08G17980, LPERR08G18000, LPERR08G18040, LPERR08G18060, LPERR08G18070, LPERR08G18100, LPERR08G18140, LPERR08G18160, LPERR08G18170, LPERR08G18400, LPERR08G18440, LPERR08G18610, LPERR08G18620, LPERR08G18650, LPERR08G18680, LPERR08G18770, LPERR08G18800, LPERR08G18840, LPERR08G18860, LPERR08G18940, LPERR08G18960, LPERR08G19120, LPERR08G19180,
LPERR08G19270, LPERR08G19320, LPERR08G19340, LPERR08G19420, LPERR08G19460, LPERR08G19470, LPERR08G19500, LPERR08G19510, LPERR08G19570, LPERR08G19580, LPERR08G19620, LPERR08G19640, LPERR08G19660, LPERR08G19670, LPERR08G19680, LPERR08G19850, LPERR08G19890, LPERR08G20020, LPERR08G20030, LPERR08G20110, LPERR08G20130, LPERR08G20140, LPERR08G20170, LPERR08G20200, LPERR08G20220
